A KEGG organism pathway
Organism: Vibrio mediterranei (Prokaryotes > Bacteria > other Gammaproteobacteria > Vibrio)
Derived from the reference map by orthology, which does not show that the pathway is active here.

Interactions and regulation (reference wiring, genes placed by orthology):
Key: -> activation, -| inhibition, => induced expression, =| repressed expression, --- binding, -+- dissociation, ..> indirect effect, -/- lost interaction, ... state change.
Orthophosphate is linked to the complex of BSZ05_03265 [pstB] group (BSZ05_03265 [pstB], BSZ05_21345 [pstB], BSZ05_23900 [pstB], BSZ05_25535 [pstB]) + BSZ05_03270 [pstA] group (BSZ05_03270 [pstA], BSZ05_21350 [pstA], BSZ05_23895 [pstA], BSZ05_25540 [pstA]) + BSZ05_03275 [pstC] group (BSZ05_03275 [pstC], BSZ05_21355 [pstC], BSZ05_23890 [pstC], BSZ05_25545 [pstC]) + BSZ05_03290 [pstS] group (BSZ05_03290 [pstS], BSZ05_21360 [pstS], BSZ05_23295 [pstS], BSZ05_23885 [pstS], BSZ05_25550 [pstS]) (relation type not given)
Tungstate is linked to the complex of BSZ05_14535 [tupC] + BSZ05_14540 [tupB] + BSZ05_14545 [tupA] (relation type not given)
Orthophosphoric monoester is linked to the complex of BSZ05_12420 [phnC]/BSZ05_18165 [phnC] + BSZ05_12425 [phnE] group (BSZ05_12425 [phnE], BSZ05_12430 [phnE], BSZ05_18175 [phnE], BSZ05_18180 [phnE]) + BSZ05_12415 [phnD]/BSZ05_18170 [phnD]/BSZ05_23630 [phnD] (relation type not given)
4-Amino-5-hydroxymethyl-2-methylpyrimidine/N-Formyl-4-amino-5-aminomethyl-2-methylpyrimidine is linked to the complex of BSZ05_03050 [thiZ] + BSZ05_03055 [thiX] + BSZ05_03060 [thiY] (relation type not given)
L-Arginine is linked to the complex of BSZ05_24950 [artP] + BSZ05_24960 [artQ] + artM + BSZ05_24955 [artI] (relation type not given)
Spermidine/Putrescine is linked to the complex of BSZ05_14665 [potA] + BSZ05_14660 [potB] + BSZ05_14655 [potC] + potD/BSZ05_20705 [potD] (relation type not given)
Thiamine is linked to the complex of BSZ05_08220 [thiQ] + thiP + BSZ05_08210 [thiB] (relation type not given)
Fe3+ is linked to the complex of BSZ05_08770 [afuC]/BSZ05_19470 [afuC] + BSZ05_08765 [afuB]/BSZ05_19475 [afuB] + BSZ05_08760 [afuA]/BSZ05_19465 [afuA] (relation type not given)
Molybdate is linked to the complex of BSZ05_03580 [modF] + BSZ05_22415 [modC] + modB + BSZ05_22405 [modA] (relation type not given)
L-Amino acid is linked to the complex of BSZ05_15040 [aapP] + BSZ05_15035 [aapM] + BSZ05_15030 [aapQ] + BSZ05_15025 [aapJ] (relation type not given)
Lipoprotein is linked to the complex of BSZ05_00935 [lolD] + BSZ05_00930 [lolC_E_F]/BSZ05_00940 [lolC_E_F] (relation type not given)
Putrescine is linked to the complex of BSZ05_23835 [potI] + BSZ05_23845 [potG] + BSZ05_23850 [potF] + BSZ05_23840 [potH] (relation type not given)
L-Arginine/L-Ornithine is linked to the complex of BSZ05_12075 [aotP] + BSZ05_12085 [aotQ] + BSZ05_12090 [aotM] + BSZ05_12080 [aotJ] (relation type not given)
S-Methyl-L-cysteine is linked to the complex of BSZ05_06325 [yxeO] + BSZ05_06330 [yxeN] + BSZ05_06335 [yxeM] (relation type not given)
Lipopolysaccharide is linked to the complex of BSZ05_08265 [lptB] + BSZ05_04590 [lptG] + BSZ05_04595 [lptF] (relation type not given)
Heme is linked to the complex of BSZ05_01655 [ccmA] + BSZ05_01650 [ccmB] + BSZ05_01645 [ccmC] (relation type not given)
Maltose/Maltodextrin is linked to the complex of BSZ05_09830 [malK] group (BSZ05_09830 [malK], BSZ05_20540 [malK], BSZ05_19345 [msmX], BSZ05_24185 [msmX]) + malG + BSZ05_20555 [malF] + BSZ05_20550 [malE]/BSZ05_20590 [malE] (relation type not given)
Betaine/Choline/L-Proline is linked to the complex of BSZ05_18480 [proV]/BSZ05_21230 [proV] + BSZ05_18485 [proW]/BSZ05_21235 [proW] + BSZ05_18490 [proX]/BSZ05_19530 [proX]/BSZ05_21240 [proX] (relation type not given)
Galactose oligosaccharide/Cyclomaltodextrin/Maltodextrin is linked to BSZ05_09830 [malK] group (relation type not given)
Melibiose/Raffinose/Isomaltotriose is linked to BSZ05_19345 [msmX]/BSZ05_24185 [msmX] (relation type not given)
Lactose/L-Arabinose is linked to the complex of BSZ05_09820 [lacG] + BSZ05_09815 [lacF] + BSZ05_09810 [lacE] (relation type not given)
Mannitol/D-Sorbitol is linked to BSZ05_09830 [malK] group (relation type not given)
D-Methionine is linked to the complex of BSZ05_10055 [metN] + BSZ05_10050 [metI] + BSZ05_10045 [metQ] (relation type not given)
Urea is linked to the complex of BSZ05_25095 [urtE] + BSZ05_25100 [urtD] + BSZ05_25105 [urtC] + BSZ05_25110 [urtB] + BSZ05_25115 [urtA] (relation type not given)
Sucrose/Maltose/alpha,alpha-Trehalose is linked to the complex of BSZ05_18645 [aglE] + BSZ05_18660 [aglK]/BSZ05_19345 [msmX]/BSZ05_24185 [msmX] + BSZ05_18655 [aglG] + BSZ05_18650 [aglF] (relation type not given)
Oligopeptide is linked to the complex of BSZ05_01480 [oppF]/BSZ05_16310 [oppF] + BSZ05_01485 [oppD]/BSZ05_16315 [oppD] + BSZ05_01490 [oppC]/BSZ05_16320 [oppC] + oppB + BSZ05_01500 [oppA] group (BSZ05_01500 [oppA], BSZ05_16330 [oppA], BSZ05_21210 [oppA], BSZ05_24645 [oppA]) (relation type not given)
alpha,alpha-Trehalose/Maltose is linked to BSZ05_09830 [malK]/BSZ05_20540 [malK] (relation type not given)
Cellobiose is linked to the complex of BSZ05_19345 [msmX]/BSZ05_24185 [msmX] + BSZ05_24195 [cebG] + BSZ05_24190 [cebF] + BSZ05_24180 [cebE] (relation type not given)
alpha-1,5-L-Arabinobiose/alpha-1,5-L-Arabinotriose/alpha-1,5-L-Arabinotetraose is linked to BSZ05_19345 [msmX]/BSZ05_24185 [msmX] (relation type not given)
Chitobiose is linked to BSZ05_19345 [msmX]/BSZ05_24185 [msmX] (relation type not given)
Fe(III)dicitrate is linked to the complex of fecB + BSZ05_24910 [fecC] + BSZ05_24920 [fecE] + fecD (relation type not given)
Phospholipid is linked to the complex of BSZ05_08295 [mlaF] + BSZ05_08300 [mlaE] + BSZ05_08310 [mlaC] + BSZ05_08305 [mlaD] + BSZ05_08315 [mlaB] (relation type not given)
Vitamin B12 is linked to the complex of BSZ05_13305 [btuD] + BSZ05_13300 [btuC] + BSZ05_03570 [btuF] (relation type not given)
Fe(III)hydroxamate is linked to the complex of BSZ05_19005 [fhuD] + BSZ05_19010 [fhuB] + BSZ05_19000 [fhuC] (relation type not given)
D-Glucose/D-Mannose is linked to the complex of BSZ05_19345 [msmX]/BSZ05_24185 [msmX] + BSZ05_10980 [gtsA] (relation type not given)
Adenosine/Inosine/Uridine is linked to the complex of BSZ05_09715 [bmpA] + BSZ05_09700 [nupC] + BSZ05_09710 [nupA] + BSZ05_09705 [nupB] (relation type not given)
Zinc cation is linked to the complex of znuC + BSZ05_10315 [znuB]/BSZ05_19670 [znuB] + BSZ05_10325 [znuA]/BSZ05_19680 [znuA] (relation type not given)
L-Arabinose is linked to the complex of araG + BSZ05_16245 [araH] + BSZ05_16255 [araF] (relation type not given)
Methyl beta-D-galactoside is linked to the complex of BSZ05_09845 [mglA] + BSZ05_09850 [mglC] + BSZ05_09840 [mglB] (relation type not given)
AI-2/D-Ribose/D-Xylose is linked to the complex of BSZ05_20915 [rbsA]/BSZ05_21005 [rbsA] + BSZ05_20920 [rbsC]/BSZ05_20995 [rbsC]/BSZ05_21000 [rbsC] + BSZ05_20925 [rbsB]/BSZ05_21010 [rbsB] (relation type not given)
sn-Glycerol 3-phosphate is linked to the complex of ugpC + BSZ05_12935 [ugpE] + BSZ05_12940 [ugpA] + BSZ05_12945 [ugpB] (relation type not given)
myo-Inositol is linked to the complex of BSZ05_13670 [inositol transport system ATP-binding protein] + BSZ05_13665 [inositol transport system permease protein] + BSZ05_13675 [inositol transport system substrate-binding protein] (relation type not given)
Glycerol is linked to the complex of BSZ05_00040 [glpS]/BSZ05_16810 [glpS] + BSZ05_00025 [glpQ]/BSZ05_16795 [glpQ] + BSZ05_00030 [glpP]/BSZ05_16800 [glpP] + BSZ05_00015 [glpV]/BSZ05_16785 [glpV] + BSZ05_00035 [glpT]/BSZ05_16805 [glpT] (relation type not given)

Genes:
BSZ05_14545: tungsten ABC transporter substrate-binding protein [K05772]
BSZ05_14540: ABC transporter permease [K05773]
BSZ05_14535: ABC transporter ATP-binding protein [K06857; EC 7.3.2.6]
BSZ05_03060: ABC transporter ATP-binding protein [K15598]
BSZ05_03055: ABC transporter permease [K15599]
BSZ05_03050: hydrogenase expression protein [K15600]
BSZ05_22405: molybdate ABC transporter substrate-binding protein [K02020]
modB (BSZ05_22410): molybdate ABC transporter permease [K02018]
BSZ05_22415: molybdenum ABC transporter ATP-binding protein [K02017; EC 7.3.2.5]
BSZ05_03580: ABC transporter [K05776]
BSZ05_08760: iron ABC transporter substrate-binding protein [K02012]
BSZ05_19465: putative 2-aminoethylphosphonate ABC transporter substrate-binding protein [K02012]
BSZ05_08765: iron ABC transporter permease [K02011]
BSZ05_19475: phosphonate ABC transporter permease [K02011]
BSZ05_08770: ABC transporter [K02010; EC 7.2.2.7]
BSZ05_19470: phosphonate ABC transporter ATP-binding protein [K02010; EC 7.2.2.7]
BSZ05_08210: thiamine ABC transporter substrate binding subunit [K02064]
thiP (BSZ05_08215): thiamine/thiamine pyrophosphate ABC transporter permease ThiP [K02063]
BSZ05_08220: thiamine ABC transporter, ATP-binding protein [K02062; EC 7.6.2.15]
potD (BSZ05_14645): spermidine/putrescine ABC transporter substrate-binding protein PotD [K11069]
potD (BSZ05_14650): spermidine/putrescine ABC transporter substrate-binding protein PotD [K11069]
BSZ05_20705: hypothetical protein [K11069]
BSZ05_14655: spermidine/putrescine ABC transporter permease PotC [K11070]
BSZ05_14660: spermidine/putrescine ABC transporter permease PotB [K11071]
BSZ05_14665: putrescine/spermidine ABC transporter ATP-binding protein [K11072; EC 7.6.2.11]
BSZ05_23850: spermidine/putrescine ABC transporter substrate-binding protein PotF [K11073]
BSZ05_23835: putrescine ABC transporter permease PotI [K11074]
BSZ05_23840: putrescine ABC transporter permease PotH [K11075]
BSZ05_23845: ABC transporter ATP-binding protein [K11076; EC 7.6.2.16]
BSZ05_18490: glycine/betaine ABC transporter substrate-binding protein [K02002]
BSZ05_19530: glycine/betaine ABC transporter [K02002]
BSZ05_21240: ABC transporter substrate-binding protein [K02002]
BSZ05_18485: choline ABC transporter permease subunit [K02001]
BSZ05_21235: ABC transporter permease [K02001]
BSZ05_18480: choline ABC transporter ATP-binding protein [K02000; EC 7.6.2.9]
BSZ05_21230: glycine betaine/L-proline ABC transporter ATP-binding protein [K02000; EC 7.6.2.9]
BSZ05_20550: maltose ABC transporter substrate-binding protein MalE [K10108]
BSZ05_20590: maltose ABC transporter substrate-binding protein MalE [K10108]
BSZ05_20555: maltose ABC transporter permease MalF [K10109]
malG (BSZ05_20560): maltose transporter permease [K10110]
BSZ05_09830: ABC transporter [K10111; EC 7.5.2.-]
BSZ05_20540: ABC transporter ATP-binding protein [K10111; EC 7.5.2.-]
BSZ05_19345: sugar ABC transporter ATP-binding protein [K10112; EC 7.5.2.-]
BSZ05_24185: sn-glycerol-3-phosphate ABC transporter ATP-binding protein UgpC [K10112; EC 7.5.2.-]
BSZ05_09810: ABC transporter substrate-binding protein [K10188]
BSZ05_09815: lactose ABC transporter permease [K10189]
BSZ05_09820: lactose ABC transporter permease [K10190]
BSZ05_18645: alpha-glucoside ABC transporter substrate-binding protein [K10232]
BSZ05_18650: alpha-glucoside ABC transporter permease [K10233]
BSZ05_18655: alpha-glucoside ABC transporter permease [K10234]
BSZ05_18660: ABC transporter ATP-binding protein [K10235]
BSZ05_24180: sugar ABC transporter substrate-binding protein [K10240]
BSZ05_24190: cytochrome C biogenesis protein [K10241]
BSZ05_24195: sugar ABC transporter permease [K10242]
BSZ05_08310: toluene tolerance protein [K07323]
BSZ05_08305: outer membrane lipid asymmetry maintenance protein MlaD [K02067]
BSZ05_08300: ABC transporter permease [K02066]
BSZ05_08315: NTP-binding protein [K07122]
BSZ05_08295: phospholipid ABC transporter ATP-binding protein MlaF [K02065]
BSZ05_09715: BMP family ABC transporter substrate-binding protein [K07335]
BSZ05_09705: sugar ABC transporter permease [K23535]
BSZ05_09700: sugar ABC transporter permease [K23536]
BSZ05_09710: heme ABC transporter ATP-binding protein [K23537]
BSZ05_10980: sugar ABC transporter substrate-binding protein [K17315]
BSZ05_20925: D-ribose ABC transporter substrate-binding protein RbsB [K10439]
BSZ05_21010: ribose ABC transporter substrate-binding protein [K10439]
BSZ05_20920: ribose ABC transporter permease [K10440]
BSZ05_20995: ribose ABC transporter permease [K10440]
BSZ05_21000: sugar ABC transporter permease [K10440]
BSZ05_20915: ribose ABC transporter ATP-binding protein RbsA [K10441; EC 7.5.2.7]
BSZ05_21005: ABC transporter [K10441; EC 7.5.2.7]
BSZ05_20910: D-ribose pyranase [K06726; EC 5.4.99.62]
BSZ05_16255: sugar ABC transporter substrate-binding protein [K10537]
BSZ05_16245: L-arabinose ABC transporter permease AraH [K10538]
araG (BSZ05_16250): L-arabinose ABC transporter ATP-binding protein AraG [K10539; EC 7.5.2.12]
BSZ05_09840: methyl-galactoside ABC transporter substrate-binding protein [K10540]
BSZ05_09850: galactoside ABC transporter permease MglC [K10541]
BSZ05_09845: galactose/methyl galactoside ABC transporter ATP-binding protein MglA [K10542; EC 7.5.2.11]
BSZ05_13675: sugar ABC transporter substrate-binding protein [K17213]
BSZ05_13665: sugar ABC transporter permease [K17214]
BSZ05_13670: D-xylose ABC transporter ATP-binding protein [K17215]
BSZ05_00015: ABC transporter substrate-binding protein [K17321]
BSZ05_16785: ABC transporter substrate-binding protein [K17321]
BSZ05_00030: ABC transporter permease [K17322]
BSZ05_16800: ABC transporter permease [K17322]
BSZ05_00025: sugar ABC transporter permease [K17323]
BSZ05_16795: sugar ABC transporter permease [K17323]
BSZ05_00040: ABC transporter ATP-binding protein [K17324]
BSZ05_16810: ABC transporter ATP-binding protein [K17324]
BSZ05_00035: ABC transporter ATP-binding protein [K17325]
BSZ05_16805: ABC transporter ATP-binding protein [K17325]
BSZ05_12945: sn-glycerol-3-phosphate ABC transporter substrate-binding protein [K05813]
BSZ05_12940: glycerol-3-phosphate transporter permease [K05814]
BSZ05_12935: glycerol-3-phosphate transporter [K05815]
ugpC (BSZ05_12930): sn-glycerol-3-phosphate ABC transporter ATP-binding protein UgpC [K05816; EC 7.6.2.10]
BSZ05_03290: phosphate ABC transporter substrate-binding protein [K02040]
BSZ05_21360: phosphate-binding protein [K02040]
BSZ05_23295: phosphate ABC transporter substrate-binding protein [K02040]
BSZ05_23885: phosphate ABC transporter substrate-binding protein PstS [K02040]
BSZ05_25550: phosphate ABC transporter substrate-binding protein [K02040]
BSZ05_03275: phosphate ABC transporter permease [K02037]
BSZ05_21355: ABC transporter permease [K02037]
BSZ05_23890: phosphate ABC transporter permease subunit PstC [K02037]
BSZ05_25545: phosphate ABC transporter permease subunit PstC [K02037]
BSZ05_03270: phosphate ABC transporter, permease protein PstA [K02038]
BSZ05_21350: phosphate ABC transporter permease [K02038]
BSZ05_23895: phosphate ABC transporter, permease protein PstA [K02038]
BSZ05_25540: phosphate ABC transporter, permease protein PstA [K02038]
BSZ05_03265: phosphate ABC transporter ATP-binding protein [K02036; EC 7.3.2.1]
BSZ05_21345: phosphate ABC transporter ATP-binding protein [K02036; EC 7.3.2.1]
BSZ05_23900: phosphate ABC transporter ATP-binding protein [K02036; EC 7.3.2.1]
BSZ05_25535: phosphate ABC transporter ATP-binding protein [K02036; EC 7.3.2.1]
BSZ05_12415: phosphonate ABC transporter substrate-binding protein [K02044]
BSZ05_18170: phosphonate ABC transporter substrate-binding protein [K02044]
BSZ05_23630: phosphonate ABC transporter substrate-binding protein [K02044]
BSZ05_12425: phosphonate ABC transporter, permease protein PhnE [K02042]
BSZ05_12430: phosphonate ABC transporter, permease protein PhnE [K02042]
BSZ05_18175: phosphonate ABC transporter, permease protein PhnE [K02042]
BSZ05_18180: phosphonate ABC transporter, permease protein PhnE [K02042]
BSZ05_12420: phosphonate ABC transporter ATP-binding protein [K02041; EC 7.3.2.2]
BSZ05_18165: phosphonate ABC transporter ATP-binding protein [K02041; EC 7.3.2.2]
BSZ05_24955: arginine ABC transporter substrate-binding protein [K09997]
artM (BSZ05_24965): arginine transporter permease subunit ArtM [K09998]
BSZ05_24960: ABC transporter [K09999]
BSZ05_24950: arginine ABC transporter ATP-binding protein ArtP [K10000; EC 7.4.2.1]
BSZ05_15025: amino acid ABC transporter substrate-binding protein [K09969]
BSZ05_15030: amino acid ABC transporter permease [K09970]
BSZ05_15035: amino acid ABC transporter permease [K09971]
BSZ05_15040: ABC transporter ATP-binding protein [K09972; EC 7.4.2.1]
BSZ05_06335: amino acid ABC transporter substrate-binding protein [K16961]
BSZ05_06330: ABC transporter permease [K16962]
BSZ05_06325: amino acid ABC transporter ATP-binding protein [K16963]
BSZ05_12080: nickel transporter [K10022]
BSZ05_12090: amino acid ABC transporter permease [K10023]
BSZ05_12085: ABC transporter [K10024]
BSZ05_12075: histidine/lysine/arginine/ornithine ABC transporter ATP-binding protein [K10025; EC 7.4.2.1]
BSZ05_10045: methionine ABC transporter substrate-binding protein MetQ [K02073]
BSZ05_10050: methionine ABC transporter permease [K02072]
BSZ05_10055: D-methionine ABC transporter, ATP-binding protein [K02071]
BSZ05_25115: urea ABC transporter substrate-binding protein [K11959]
BSZ05_25110: urea ABC transporter permease subunit UrtB [K11960]
BSZ05_25105: urea ABC transporter permease subunit UrtC [K11961]
BSZ05_25100: urea ABC transporter ATP-binding protein UrtD [K11962]
BSZ05_25095: urea ABC transporter ATP-binding subunit UrtE [K11963]
BSZ05_01500: oligopeptide ABC transporter substrate-binding protein OppA [K15580]
BSZ05_16330: oligopeptide ABC transporter substrate-binding protein OppA [K15580]
BSZ05_21210: peptide ABC transporter substrate-binding protein [K15580]
BSZ05_24645: oligopeptide ABC transporter substrate-binding protein OppA [K15580]
oppB (BSZ05_01495): oligopeptide transporter permease [K15581]
oppB (BSZ05_16325): oligopeptide transporter permease [K15581]
BSZ05_01490: peptide ABC transporter permease [K15582]
BSZ05_16320: peptide ABC transporter permease [K15582]
BSZ05_01485: oligopeptide ABC transporter ATP-binding protein OppD [K15583]
BSZ05_16315: oligopeptide ABC transporter ATP-binding protein OppD [K15583]
BSZ05_01480: oligopeptide ABC transporter ATP-binding protein OppF [K10823]
BSZ05_16310: oligopeptide ABC transporter ATP-binding protein OppF [K10823]
BSZ05_12660: ABC transporter substrate-binding protein [K19226]
BSZ05_12655: peptide ABC transporter permease [K19227]
BSZ05_12650: peptide ABC transporter permease [K19228]
BSZ05_12645: peptide ABC transporter ATP-binding protein [K19229]
BSZ05_12640: peptide ABC transporter ATP-binding protein [K19230]
BSZ05_23965: ABC transporter substrate-binding protein [K13893]
BSZ05_23960: microcin ABC transporter permease [K13894]
BSZ05_23955: ABC transporter permease [K13895]
BSZ05_23950: microcin ABC transporter ATP-binding protein [K13896]
fecB (BSZ05_24905): iron-dicitrate transporter substrate-binding subunit [K23181]
fecD (BSZ05_24915): iron-dicitrate transporter subunit FecD [K23182]
BSZ05_24910: iron ABC transporter [K23183]
BSZ05_24920: ferric citrate ABC transporter ATP-binding protein FecE [K23184; EC 7.2.2.18]
BSZ05_19005: peptide ABC transporter substrate-binding protein [K23227]
BSZ05_19010: Fe3+-hydroxamate ABC transporter permease FhuB [K23228]
BSZ05_19000: iron ABC transporter substrate-binding protein [K10829; EC 7.2.2.16]
BSZ05_03570: cobalamin-binding protein [K06858]
BSZ05_13300: vitamin B12 ABC transporter permease BtuC [K06073]
BSZ05_13305: vitamin B12 ABC transporter ATP-binding protein BtuD [K06074; EC 7.6.2.8]
BSZ05_10325: zinc ABC transporter substrate-binding protein [K09815]
BSZ05_19680: zinc transporter [K09815]
BSZ05_10315: hypothetical protein [K09816]
BSZ05_19670: hypothetical protein [K09816]
znuC (BSZ05_10320): zinc ABC transporter ATP-binding protein ZnuC [K09817; EC 7.2.2.20]
znuC (BSZ05_19675): zinc ABC transporter ATP-binding protein ZnuC [K09817; EC 7.2.2.20]
BSZ05_00930: lipoprotein transporter subunit LolE [K09808]
BSZ05_00940: transporter [K09808]
BSZ05_00935: lipoprotein releasing system, ATP-binding protein [K09810; EC 7.6.2.-]
BSZ05_01640: heme exporter protein CcmD [K02196]
BSZ05_01645: heme ABC transporter permease [K02195]
BSZ05_01650: heme exporter protein CcmB [K02194]
BSZ05_01655: heme ABC transporter ATP-binding protein CcmA [K02193; EC 7.6.2.5]
BSZ05_04595: LPS export ABC transporter permease LptF [K07091]
BSZ05_04590: lipopolysaccharide ABC transporter permease LptG [K11720]
BSZ05_08265: LPS export ABC transporter ATP-binding protein [K06861; EC 7.5.2.5]
BSZ05_05665: cell division protein FtsX [K09811]
BSZ05_05670: cell division ATP-binding protein FtsE [K09812]
BSZ05_00915: lipid ABC transporter permease/ATP-binding protein [K11085; EC 7.5.2.6]
BSZ05_16295: ABC transporter permease [K18889]
BSZ05_16290: ABC transporter permease [K18890]
BSZ05_18365: hypothetical protein [K11004]
BSZ05_25385: peptidase C39 [K13409]
BSZ05_17165: multidrug ABC transporter ATP-binding protein [K18893]
BSZ05_14125: ABC transporter ATP-binding protein [K12541]
BSZ05_14130: hypothetical protein [K12541]
BSZ05_14745: ABC transporter permease [K12541]
BSZ05_14750: ABC transporter ATP-binding protein [K12541]
BSZ05_17685: ABC transporter [K12541]
BSZ05_23040: peptidase C39 [K12541]
BSZ05_15865: hypothetical protein [K12536]
BSZ05_15905: cysteine/glutathione ABC transporter ATP-binding protein/permease CydC [K16012]
BSZ05_15900: thiol reductant ABC exporter subunit CydD [K16013]

Name of this pathway: ABC transporters - Vibrio mediterranei
KEGG pathway vsh02010
Class: Environmental Information Processing > Membrane transport
